Two-component system - Candidatus Odinarchaeum yellowstonii
KEGG pathway oyw02020
Organism: Candidatus Odinarchaeum yellowstonii (Prokaryotes > Archaea > Odinarchaeota > Odinarchaeum)
Genes are placed on KEGG's reference pathway by orthology. The organism may not use every step.
Only part of this genome's gene assignments is listed here.
Class: Environmental Information Processing > Signal transduction

## Genes
- wecB (OdinLCB4_004765): UDP-N-acetylglucosamine 2-epimerase (non-hydrolysing) [K01791; EC 5.1.3.14]
